Organism: Glycine max
Source: MapMan bin assignment (MapMan store resource 533)

Genes assigned to this bin (5):
- glyma.04g121500
- glyma.07g151700
- glyma.18g203000
- LOC100780963 (phosphoinositide phosphatase SAC7)
- LOC100796999 (phosphoinositide phosphatase SAC7)

MapMan bin: Multi-process regulation > phosphatidylinositol and inositol phosphate system > degradation > SAC phosphoinositide phosphatase activities > SAC-group-II  phosphoinositide 3-/4-phosphatase
Identifier: 27.6.2.6.2
Parent bin: Multi-process regulation > phosphatidylinositol and inositol phosphate system > degradation > SAC phosphoinositide phosphatase activities
